Legionella pneumophila subsp. pneumophila FFI102
================================================

Carbohydrate-active enzymes of this genome, by CAZy family (locus or protein name [GenBank protein]).
Taxonomy ID: 91891
Lineage: cellular organisms; Bacteria; Pseudomonadati; Pseudomonadota; Gammaproteobacteria; Legionellales; Legionellaceae; Legionella; Legionella pneumophila
Glycoside Hydrolases (GH) in 20 proteins; GlycosylTransferases (GT) in 20 proteins; Carbohydrate Esterases (CE) in 2 proteins; Carbohydrate-Binding Modules (CBM) in 5 proteins

GH3 (2): BE841_06870 [AOW52205.1]; BE841_08270 [AOW52457.1]
GH5 (1): BE841_03410 [AOW51571.1]
GH13 (3): BE841_04655 [AOW51789.1]; BE841_04665 [AOW51791.1]; BE841_00275 [AOW50997.1]
GH15 (1): BE841_10570 [AOW52867.1]
GH18 (2): BE841_07260 [AOW52275.1]; BE841_02055 [AOW51327.1]
GH23 (1): BE841_09360 [AOW52654.1]
GH23+CBM50+CBM50 (1): BE841_07230 [AOW52269.1]
GH23+CBM50+CBM50+CBM50 (1): BE841_06575 [AOW52148.1]
GH37 (1): BE841_03615 [AOW51607.1]
GH73 (1): BE841_06700 (FlgJ) [AOW52172.1]
GH102 (2): BE841_00195 [AOW50981.1]; BE841_02960 [AOW51492.1]
GH103 (2): BE841_13140 [AOW53337.1]; BE841_03660 [AOW51612.1]
GHnc (2): BE841_06040 [AOW52045.1]; BE841_05240 [AOW51899.1]
GT2 (5): BE841_08765 [AOW52548.1]; BE841_08770 [AOW52549.1]; BE841_08595 [AOW52517.1]; BE841_00525 [AOW51045.1]; BE841_06060 [AOW52049.1]
GT4 (1): BE841_13295 [AOW53361.1]
GT9 (2): BE841_14295 [AOW53544.1]; BE841_12990 [AOW53787.1]
GT19 (2): BE841_06235 [AOW52083.1]; BE841_13010 [AOW53788.1]
GT28 (1): BE841_08645 [AOW52525.1]
GT30 (1): BE841_01455 [AOW51215.1]
GT32 (1): BE841_03040 [AOW51506.1]
GT51 (2): BE841_08065 [AOW52418.1]; BE841_04695 [AOW51797.1]
GT88 (2): BE841_05130 [AOW51878.1]; BE841_06250 [AOW52086.1]
GT119 (2): BE841_14710 [AOW53621.1]; BE841_06220 [AOW52080.1]
GT121 (1): BE841_08590 [AOW52516.1]
CE4 (1): BE841_05900 [AOW52018.1]
CE11 (1): BE841_14745 [AOW53628.1]
CBM50 (3): BE841_06625 [AOW52158.1]; BE841_14275 [AOW53798.1]; BE841_14805 [AOW53640.1]